AGORA2 Anaerococcus obesiensis ph10: Vitamin B6 metabolism
Organism: Anaerococcus obesiensis ph10
5 reactions and 3 genes.

1. Erythrose 4-phosphate dehydrogenase, EC 1.2.1.72
   D-Erythrose 4-phosphate + H2O + NAD+ ⇌ 4-Phospho-D-erythronate + 2 H+ + NADH  (cytosol)
   Genes: HGAG_RS01540

2. Pyridoxine biosynthesis glutamine amidotransferase, EC 2.4.2.-
   Glyceraldehyde 3-phosphate + L-glutamine + D-ribulose 5-phosphate(2-) → L-glutamate + 3 H2O + H+ + phosphate + Pyridoxal 5-phosphate  (cytosol)
   Genes: HGAG_RS04250

3. Pyridoxamine Kinase, EC 2.7.1.35
   ATP + Pyridoxamine → ADP + H+ + Pyridoxamine 5-phosphate  (cytosol)
   Genes: HGAG_RS05240

4. Pyridoxal Kinase, EC 2.7.1.35
   ATP + Pyridoxal → ADP + H+ + Pyridoxal 5-phosphate  (cytosol)
   Genes: HGAG_RS05240

5. Pyridoxine Kinase, EC 2.7.1.35
   ATP + Pyridoxine → ADP + H+ + Pyridoxine 5-phosphate  (cytosol)
   Genes: HGAG_RS05240